Urea cycle in Eremothecium sinecaudum

Class: Nitrogen metabolism. Proteins placed by automatic annotation (unreviewed entries).

Sub-pathway: L-ornithine and urea from L-arginine
Step 1 of 1: arginase (EC 3.5.3.1). Genes: AW171_hschr31472 (A0A109UY09)
  L-arginine + H2O = urea + L-ornithine [RHEA:20569]
